Organism: Setaria italica
Source: MapMan bin assignment (PLAZA 5.0)

Genes assigned to this bin (3):
- Seita.3G106000
- Seita.4G261100
- Seita.3G106100

MapMan bin: Protein homeostasis > protein quality control > ER Quality Control (ERQC) machinery > BiP chaperone system > ERdj3B-BiP-SDF2 chaperone complex > chaperone component BiP
Identifier: 19.1.1.2.1.1
Parent bin: Protein homeostasis > protein quality control > ER Quality Control (ERQC) machinery > BiP chaperone system > ERdj3B-BiP-SDF2 chaperone complex
